S-adenosyl-L-methionine biosynthesis in Mucilaginibacter pedocola

Class: Amino-acid biosynthesis. Proteins placed by automatic annotation (unreviewed entries).

Sub-pathway: S-adenosyl-L-methionine from L-methionine
Step 1 of 1: methionine adenosyltransferase (EC 2.5.1.6). Genes: metK (BC343_12760, A0A1S9P9K2)
  L-methionine + ATP + H2O = S-adenosyl-L-methionine + phosphate + diphosphate [RHEA:21080]
